Pathway: Steroid degradation - Chryseobacterium oranimense
KEGG pathway cora00984
Organism: Chryseobacterium oranimense (Prokaryotes > Bacteria > Bacteroidota > Chryseobacterium)
The steps and any description are KEGG's general ones. This genome's genes are matched to them by orthology.
Class: Metabolism > Xenobiotics biodegradation and metabolism

Reactions
- Cholesterol => Cholest-4-en-3-one. Cholesterol + Oxygen <=> Cholest-4-en-3-one + Hydrogen peroxide (R01459, EC 1.1.3.6). Catalysed by cholesterol oxidase: N0B40_11610.
- 3-[(3aS,4S,5R,7aS)-5-Hydroxy-7a-methyl-1-oxooctahydro-1H-inden-4-yl]-3-oxopropanoyl-CoA => Acetyl-CoA + (3aS,4S,5R,7aS)-5-Hydroxy-7a-methyl-1-oxooctahydro-1H-indene-4-carboxyl-CoA. 3-[(3aS,4S,5R,7aS)-5-Hydroxy-7a-methyl-1-oxooctahydro-1H-inden-4-yl]-3-oxopropanoyl-CoA + CoA <=> (3aS,4S,5R,7aS)-5-Hydroxy-7a-methyl-1-oxooctahydro-1H-indene-4-carboxyl-CoA + Acetyl-CoA (R13479, EC 2.3.1.16). Catalysed by acetyl-CoA acyltransferase: N0B40_06850.
- 9-Carboxy-6-methyl-3,7-dioxononanoyl-CoA => Acetyl-CoA + 7-Carboxy-4-methyl-5-oxoheptanoyl-CoA. 9-Carboxy-6-methyl-3,7-dioxononanoyl-CoA + CoA <=> 7-Carboxy-4-methyl-5-oxoheptanoyl-CoA + Acetyl-CoA (R13483, EC 2.3.1.16). Catalysed by acetyl-CoA acyltransferase: N0B40_06850.
- 3,24-Dioxocholest-4-en-26-oyl-CoA => Propanoyl-CoA + 3-Oxochol-4-en-24-oyl-CoA. 3,24-Dioxocholest-4-en-26-oyl-CoA + CoA <=> 3-Oxochol-4-en-24-oyl-CoA + Propanoyl-CoA (R13467, EC 2.3.1.16). Catalysed by acetyl-CoA acyltransferase: N0B40_06850.
- 3,22-Dioxochol-4-en-24-oyl-CoA => Acetyl-CoA + 3-Oxopregnene-20-carboxyl-CoA. 3,22-Dioxochol-4-en-24-oyl-CoA + CoA <=> 3-Oxopregnene-20-carboxyl-CoA + Acetyl-CoA (R13471, EC 2.3.1.16). Catalysed by acetyl-CoA acyltransferase: N0B40_06850.
